Organism: Clostridium cellulovorans 743B. Proteins placed by automatic annotation (unreviewed entries).

Member: glycerol-3-phosphate dehydrogenase [NAD(P)(+)] (EC 1.1.1.94). Genes: Clocel_3207 (D9SUD8)
  sn-glycerol 3-phosphate + NADP(+) = dihydroxyacetone phosphate + NADPH + H(+) [RHEA:11096]

Pathway: glycerophospholipid metabolism (membrane lipid metabolism) in Clostridium cellulovorans 743B.
